Porphyrin metabolism - Marivirga harenae
KEGG pathway mhaa00860
Organism: Marivirga harenae (Prokaryotes > Bacteria > Bacteroidota > Marivirga)
The steps and any description are KEGG's general ones. This genome's genes are matched to them by orthology.
Class: Metabolism > Metabolism of cofactors and vitamins

Heme biosynthesis, plants and bacteria, glutamate => heme (module M00121, complete in this genome):
(1) L-Glutamate => L-Glutamyl-tRNA(Glu). tRNA(Glu) + L-Glutamate + ATP <=> L-Glutamyl-tRNA(Glu) + Diphosphate + AMP (R05578, EC 6.1.1.17). Catalysed by glutamyl-tRNA synthetase: gltX (Q3Y49_04910).
(2) L-Glutamyl-tRNA(Glu) => (S)-4-Amino-5-oxopentanoate. L-Glutamyl-tRNA(Glu) + NADPH + H+ <=> (S)-4-Amino-5-oxopentanoate + tRNA(Glu) + NADP+ (R04109, EC 1.2.1.70). Catalysed by glutamyl-tRNA reductase: hemA (Q3Y49_02590).
(3) (S)-4-Amino-5-oxopentanoate => 5-Aminolevulinate. 5-Aminolevulinate <=> (S)-4-Amino-5-oxopentanoate (R02272, EC 5.4.3.8). Catalysed by glutamate-1-semialdehyde 2,1-aminomutase: hemL (Q3Y49_00380).
(4) 5-Aminolevulinate => Porphobilinogen. 2 5-Aminolevulinate <=> Porphobilinogen + 2 H2O (R00036, EC 4.2.1.24). Catalysed by porphobilinogen synthase: hemB (Q3Y49_01645).
(5) Porphobilinogen => Hydroxymethylbilane. 4 Porphobilinogen + H2O <=> Hydroxymethylbilane + 4 Ammonia (R00084, EC 2.5.1.61). Catalysed by hydroxymethylbilane synthase: hemC (Q3Y49_04625).
(6) Hydroxymethylbilane => Uroporphyrinogen III. Hydroxymethylbilane <=> Uroporphyrinogen III + H2O (R03165, EC 4.2.1.75). Catalysed by uroporphyrinogen-III synthase: Q3Y49_06495.
(7) Uroporphyrinogen III => Coproporphyrinogen III. Uroporphyrinogen III <=> Coproporphyrinogen III + 4 CO2 (R03197, EC 4.1.1.37). Catalysed by uroporphyrinogen decarboxylase: hemE (Q3Y49_07055).
(8) Coproporphyrinogen III => Protoporphyrinogen IX. Coproporphyrinogen III + Oxygen <=> Protoporphyrinogen IX + 2 CO2 + 2 H2O (R03220, EC 1.3.3.3). Catalysed by coproporphyrinogen III oxidase: hemF (Q3Y49_10820). Alternatively: Coproporphyrinogen III + 2 S-Adenosyl-L-methionine <=> Protoporphyrinogen IX + 2 CO2 + 2 L-Methionine + 2 5'-Deoxyadenosine (R06895, EC 1.3.98.3). Catalysed by oxygen-independent coproporphyrinogen III oxidase: hemN (Q3Y49_02005).
(9) Protoporphyrinogen IX => Protoporphyrin. Protoporphyrinogen IX + 3 Acceptor <=> Protoporphyrin + 3 Reduced acceptor (R12605, EC 1.3.99.-). Catalysed by protoporphyrinogen IX oxidase: Q3Y49_09915.
(10) Protoporphyrin => Heme. Protoporphyrin + Fe2+ <=> Heme + 2 H+ (R00310, EC 4.98.1.1). Catalysed by protoporphyrin/coproporphyrin ferrochelatase: hemH (Q3Y49_06710).

Further reactions:
* Cob(II)yrinate a,c diamide => Adenosyl cobyrinate a,c diamide. 2 ATP + 2 Cob(II)yrinate a,c diamide + [Reduced NADPH---hemoprotein reductase] <=> 2 Triphosphate + 2 Adenosyl cobyrinate a,c diamide + [Oxidized NADPH---hemoprotein reductase] (R12184, EC 2.5.1.17). Catalysed by cob(I)alamin adenosyltransferase: Q3Y49_16975.
* Coproporphyrin III => Fe-coproporphyrin III. Fe-coproporphyrin III + 2 H+ <=> Coproporphyrin III + Fe2+ (R11329, EC 4.99.1.9). Catalysed by protoporphyrin/coproporphyrin ferrochelatase: hemH.
* Cob(I)yrinate a,c diamide => Adenosyl cobyrinate a,c diamide. Cob(I)yrinate a,c diamide + ATP <=> Adenosyl cobyrinate a,c diamide + Triphosphate (R05220, EC 2.5.1.17). Catalysed by cob(I)alamin adenosyltransferase: Q3Y49_16975.
* Uroporphyrinogen I => Coproporphyrinogen I. Uroporphyrinogen I <=> Coproporphyrinogen I + 4 CO2 (R04972, EC 4.1.1.37). Catalysed by uroporphyrinogen decarboxylase: hemE.
* Protoporphyrin => Magnesium protoporphyrin. ATP + Protoporphyrin + Magnesium cation + H2O <=> ADP + Orthophosphate + Magnesium protoporphyrin + 2 H+ (R03877, EC 6.6.1.1). Catalysed by magnesium chelatase subunit I: Q3Y49_09540.
* Heme => Heme O. Heme + H2O + trans,trans-Farnesyl diphosphate <=> Heme O + Diphosphate (R07411, EC 2.5.1.141). Catalysed by heme o synthase: cyoE (Q3Y49_00125).
* Heme O => Heme A. Heme O + H2O + 2 Acceptor <=> Heme A + 2 Reduced acceptor (R07412, EC 1.17.99.9). Catalysed by heme a synthase: Q3Y49_00130.
* Cob(I)alamin => Cobamide coenzyme. ATP + Cob(I)alamin <=> Triphosphate + Cobamide coenzyme (R01492, EC 2.5.1.17). Catalysed by cob(I)alamin adenosyltransferase: Q3Y49_16975.
* Cobinamide => Adenosyl cobinamide. ATP + Cobinamide <=> Triphosphate + Adenosyl cobinamide (R07268, EC 2.5.1.17). Catalysed by cob(I)alamin adenosyltransferase: Q3Y49_16975.

Modules complete in this genome:
* Heme biosynthesis, plants and bacteria, glutamate => heme (M00121)
